Organism: Xenopus tropicalis

Ligands in cell-cell communication lists:
1. ncam1: listed by ConnectomeDB2025; inferred from the human pair; PMID 16226035
2. nell2 (Protein kinase C-binding protein NELL2): listed by ConnectomeDB2025; inferred from the human pair; PMID 26586761
3. robo1: listed by ConnectomeDB2025; inferred from the human pair; PMID 16226035
4. [this receptor]: listed by ConnectomeDB2025; inferred from the human pair; PMID 16226035
5. slit3: listed by ConnectomeDB2025; inferred from the human pair; PMID 29504949

Receptor: robo3